One subsystem of EMBL GEMs Streptomyces albus subsp albus NRRL B 1811, a genome-scale metabolic model of Streptomyces albus subsp albus NRRL B 1811: 91 reactions and 87 genes.
The model file names no subsystems; reactions are grouped by the subsystem or pathway that their identifiers have in BiGG, VMH, KEGG or MetaCyc, so a group may be only a fragment of its pathway.

1. 2  hydroxymethyl phenol transport inout via proton symport
   H+ [extracellular space] + 2 Hydroxymethyl phenol [extracellular space] ⇌ H+ [cytosol] + 2 Hydroxymethyl phenol [cytosol]

2. 2 Phosphoglycolate transport inout via proton symport
   H+ [extracellular space] + 2-Phosphoglycolate [extracellular space] ⇌ 2-Phosphoglycolate [cytosol] + H+ [cytosol]

3. L arabinitol transport via passive diffusion
   L Arabinitol [extracellular space] ⇌ L Arabinitol [cytosol]

4. N-Acetyl-D-glucosamine transport via PEP:Pyr PTS
   Phosphoenolpyruvate [cytosol] + N-Acetyl-D-glucosamine [extracellular space] → N-Acetyl-D-glucosamine 6-phosphate [cytosol] + Pyruvate [cytosol]
   Genes: NR995_RS20500 or (NR995_RS07695 and WP_030407208.1 and WP_031174836.1)

5. ACYSBMNt
   Acetyl-cystine-bimane [cytosol] ⇌ Acetyl-cystine-bimane [extracellular space]

6. Adenosine transport in via proton symport
   Adenosine [extracellular space] + H+ [extracellular space] → Adenosine [cytosol] + H+ [cytosol]
   Genes: WP_016471484.1

7. L-arabinose transport via ABC system, EC 3.6.3.17
   ATP [cytosol] + H2O [cytosol] + L-Arabinose [extracellular space] → ADP [cytosol] + L-Arabinose [cytosol] + H+ [cytosol] + Phosphate [cytosol]
   Genes: WP_031174924.1

8. L-arabinose transport via proton symport
   L-Arabinose [extracellular space] + H+ [extracellular space] ⇌ L-Arabinose [cytosol] + H+ [cytosol]
   Genes: WP_016471479.1

9. Arbutin transport via PEPPyr PTS
   Phosphoenolpyruvate [cytosol] + Arbutin [extracellular space] → Arbutin 6-phosphate [cytosol] + Pyruvate [cytosol]

10. L asparagine reversible transport via proton symport
   L-Asparagine [extracellular space] + H+ [extracellular space] ⇌ L-Asparagine [cytosol] + H+ [cytosol]
   Genes: NR995_RS04705

11. Beta Alanine transport in via proton symport
   Beta-Alanine [extracellular space] + H+ [extracellular space] → Beta-Alanine [cytosol] + H+ [cytosol]
   Genes: NR995_RS21515

12. BMNt
   Bimane [cytosol] ⇌ Bimane [extracellular space]

13. Butanesulfonate transport via ABC system
   ATP [cytosol] + H2O [cytosol] + Butanesulfonate [extracellular space] → ADP [cytosol] + H+ [cytosol] + Phosphate [cytosol] + Butanesulfonate [cytosol]

14. Choline transport via ABC system
   ATP [cytosol] + H2O [cytosol] + Choline [extracellular space] → ADP [cytosol] + Choline [cytosol] + H+ [cytosol] + Phosphate [cytosol]
   Genes: NR995_RS13905 and NR995_RS13910 and WP_031175352.1 and WP_033229952.1

15. Citrate transport in via Mg complex
   Citrate [extracellular space] + H+ [extracellular space] + Magnesium [extracellular space] → Citrate [cytosol] + H+ [cytosol] + Magnesium [cytosol]
   Genes: NR995_RS14150

16. Citrate transport in via Mn complex
   Citrate [extracellular space] + H+ [extracellular space] + Mn2+ [extracellular space] → Citrate [cytosol] + H+ [cytosol] + Mn2+ [cytosol]
   Genes: NR995_RS14150

17. Citrate transport in via Ni complex
   Citrate [extracellular space] + H+ [extracellular space] + Nickel [extracellular space] → Citrate [cytosol] + H+ [cytosol] + Nickel [cytosol]
   Genes: NR995_RS14150

18. Citrate transport in via Ca complex
   Calcium [extracellular space] + Citrate [extracellular space] + H+ [extracellular space] → Calcium [cytosol] + Citrate [cytosol] + H+ [cytosol]
   Genes: NR995_RS14150

19. L-carnitine transport via ABC system
   ATP [cytosol] + H2O [cytosol] + L-Carnitine [extracellular space] → ADP [cytosol] + L-Carnitine [cytosol] + H+ [cytosol] + Phosphate [cytosol]
   Genes: NR995_RS13905 and NR995_RS13910 and WP_031175352.1 and WP_033229952.1

20. Cytosine transport in via proton symport
   Cytosine [extracellular space] + H+ [extracellular space] → Cytosine [cytosol] + H+ [cytosol]
   Genes: WP_016471484.1

21. D-alanine transport via proton symport
   D-Alanine [extracellular space] + H+ [extracellular space] ⇌ D-Alanine [cytosol] + H+ [cytosol]
   Genes: WP_016469199.1

22. D-serine transport via proton symport
   H+ [extracellular space] + D-Serine [extracellular space] ⇌ H+ [cytosol] + D-Serine [cytosol]
   Genes: WP_016469199.1

23. Ethanolamine transport inout via proton symport
   Ethanolamine [extracellular space] + H+ [extracellular space] → Ethanolamine [cytosol] + H+ [cytosol]
   Genes: eat

24. Ethanesulfonate transport via ABC system
   ATP [cytosol] + H2O [cytosol] + Ethanesulfonate [extracellular space] → ADP [cytosol] + H+ [cytosol] + Phosphate [cytosol] + Ethanesulfonate [cytosol]

25. Iron (II) transport via ABC system
   ATP [cytosol] + H2O [cytosol] + Fe2+ [extracellular space] → ADP [cytosol] + Fe2+ [cytosol] + H+ [cytosol] + Phosphate [cytosol]
   Genes: NR995_RS32530 and NR995_RS32525

26. Iron (III) transport via ABC system, EC 3.6.3.30
   ATP [cytosol] + H2O [cytosol] + Fe3+ [extracellular space] → ADP [cytosol] + Fe3+ [cytosol] + H+ [cytosol] + Phosphate [cytosol]
   Genes: NR995_RS32530 and NR995_RS32525

27. Iron  III  dicitrate transport via ABC system
   ATP [cytosol] + H2O [cytosol] + 2 Citrate [extracellular space] + Fe3+ [extracellular space] → ADP [cytosol] + 2 Citrate [cytosol] + Fe3+ [cytosol] + H+ [cytosol] + Phosphate [cytosol]
   Genes: WP_031026638.1 and WP_031175638.1 and WP_033228993.1

28. Folate transport via proton simport
   H+ [extracellular space] + Folate [extracellular space] ⇌ H+ [cytosol] + Folate [cytosol]

29. D-fructose transport in via proton symport (periplasm)
   D-Fructose [periplasm] + H+ [periplasm] → D-Fructose [cytosol] + H+ [cytosol]
   Genes: NR995_RS08610

30. Fumarate reversible transport via symport
   Fumarate [extracellular space] + H+ [extracellular space] ⇌ Fumarate [cytosol] + H+ [cytosol]
   Genes: NR995_RS09295

31. D galactose transport in via proton symport
   D-Galactose [extracellular space] + H+ [extracellular space] → D-Galactose [cytosol] + H+ [cytosol]
   Genes: WP_016471479.1 or WP_031175555.1

32. Galactitol transport via PEP:Pyr PTS
   Phosphoenolpyruvate [cytosol] + Galactitol [extracellular space] → Galactitol 1-phosphate [cytosol] + Pyruvate [cytosol]

33. D-galacturonate transport via proton symport, reversible
   D-Galacturonate [extracellular space] + H+ [extracellular space] ⇌ D-Galacturonate [cytosol] + H+ [cytosol]
   Genes: WP_031175145.1

34. D-glucosamine transport via PEP:Pyr PTS
   Phosphoenolpyruvate [cytosol] + D-Glucosamine [extracellular space] → D-Glucosamine 6-phosphate [cytosol] + Pyruvate [cytosol]
   Genes: NR995_RS07695 and WP_031174836.1 and WP_031175874.1

35. D gluconate transport via proton symport
   H+ [extracellular space] + D Gluconate [extracellular space] → H+ [cytosol] + D Gluconate [cytosol]
   Genes: NR995_RS11460

36. D-gluconate transport via proton symport, reversible
   D-Gluconate [extracellular space] + H+ [extracellular space] ⇌ D-Gluconate [cytosol] + H+ [cytosol]
   Genes: NR995_RS11460

37. D-glucose transport via PEP:Pyr PTS
   Phosphoenolpyruvate [cytosol] + D-Glucose [extracellular space] → D-Glucose 6-phosphate [cytosol] + Pyruvate [cytosol]
   Genes: (NR995_RS28770 and WP_031175874.1) or (NR995_RS28770 and NR995_RS20500 and WP_031175874.1)

38. D-glucuronate transport via proton symport, reversible
   D-Glucuronate [extracellular space] + H+ [extracellular space] ⇌ D-Glucuronate [cytosol] + H+ [cytosol]
   Genes: WP_031175145.1

39. L-glutamine transport via ABC system, EC 3.6.3.21
   ATP [cytosol] + H2O [cytosol] + L-Glutamine [extracellular space] → ADP [cytosol] + L-Glutamine [cytosol] + H+ [cytosol] + Phosphate [cytosol]
   Genes: (NR995_RS05930 and NR995_RS02265 and WP_033230198.1) or (NR995_RS07945 and NR995_RS07940 and WP_016470227.1 and WP_031174753.1)

40. L-glutamate transport via ABC system, EC 3.6.3.21
   ATP [cytosol] + H2O [cytosol] + L-Glutamate [extracellular space] → ADP [cytosol] + L-Glutamate [cytosol] + H+ [cytosol] + Phosphate [cytosol]
   Genes: NR995_RS02270 and NR995_RS10285

41. L glutamate transport via proton symport  reversible
   L-Glutamate [extracellular space] + H+ [extracellular space] ⇌ L-Glutamate [cytosol] + H+ [cytosol]
   Genes: WP_041968527.1

42. Glycine betaine transport via ABC system
   ATP [cytosol] + H2O [cytosol] + Glycine betaine [extracellular space] → ADP [cytosol] + Glycine betaine [cytosol] + H+ [cytosol] + Phosphate [cytosol]
   Genes: NR995_RS13905 and NR995_RS13910 and WP_031175352.1 and WP_033229952.1

43. Glycine betaine transport via proton symport, reversible
   Glycine betaine [extracellular space] + H+ [extracellular space] ⇌ Glycine betaine [cytosol] + H+ [cytosol]
   Genes: NR995_RS13590

44. Sn-Glycerol 3-phosphate transport via ABC system, EC 3.6.3.20
   ATP [cytosol] + H2O [cytosol] + Glycerol 3-phosphate [extracellular space] → ADP [cytosol] + Glycerol 3-phosphate [cytosol] + H+ [cytosol] + Phosphate [cytosol]
   Genes: NR995_RS30575 and WP_033228339.1 and WP_033229420.1

45. Glycerol transport via uniport (facilitated diffusion)
   Glycerol [extracellular space] → Glycerol [cytosol]
   Genes: WP_031175683.1

46. Hexadecanoate transport via proton symport
   H+ [periplasm] + Hexadecanoate (n-C16:0) [periplasm] → H+ [cytosol] + Hexadecanoate (n-C16:0) [cytosol]
   Genes: NR995_RS09645

47. Hexanesulfonate transport via ABC system
   ATP [cytosol] + H2O [cytosol] + Hexanesulfonate [extracellular space] → ADP [cytosol] + H+ [cytosol] + Phosphate [cytosol] + Hexanesulfonate [cytosol]

48. Hydroquinone transport inout via proton symport
   H+ [extracellular space] + Hydroquinone [extracellular space] ⇌ H+ [cytosol] + Hydroquinone [cytosol]

49. Isocitrate transport in via Mg complex
   H+ [extracellular space] + Magnesium [extracellular space] + Isocitrate [extracellular space] → H+ [cytosol] + Isocitrate [cytosol] + Magnesium [cytosol]
   Genes: NR995_RS14150

50. Inosine transport in via proton symport
   H+ [extracellular space] + Inosine [extracellular space] → H+ [cytosol] + Inosine [cytosol]
   Genes: WP_016471484.1

51. Inositol transport in via ABC transport
   ATP [cytosol] + H2O [cytosol] + Myo-Inositol [extracellular space] → ADP [cytosol] + H+ [cytosol] + Myo-Inositol [cytosol] + Phosphate [cytosol]
   Genes: NR995_RS03995 and WP_030405754.1 and NR995_RS09315 and WP_041968824.1

52. Inositol transport in via proton symport
   H+ [extracellular space] + Myo-Inositol [extracellular space] ⇌ H+ [cytosol] + Myo-Inositol [cytosol]
   Genes: WP_031174809.1

53. Isethionate transport via ABC system
   ATP [cytosol] + H2O [cytosol] + Isethionate [extracellular space] → ADP [cytosol] + H+ [cytosol] + Phosphate [cytosol] + Isethionate [cytosol]

54. Lactose transport via ABC system (import)
   ATP [cytosol] + H2O [cytosol] + Lactose [extracellular space] → ADP [cytosol] + H+ [cytosol] + Lactose [cytosol] + Phosphate [cytosol]
   Genes: NR995_RS19455 and NR995_RS19450 and WP_033229420.1

55. L LACt3
   L-Lactate [cytosol] + H+ [extracellular space] → H+ [cytosol] + L-Lactate [extracellular space]
   Genes: NR995_RS23275

56. L lysine transport out via proton antiport reversible
   L-Lysine [cytosol] + H+ [extracellular space] → H+ [cytosol] + L-Lysine [extracellular space]
   Genes: NR995_RS32410

57. D malate transport in via proton symport
   H+ [extracellular space] + D-Malate [extracellular space] → H+ [cytosol] + D-Malate [cytosol]

58. L malate reversible transport via proton symport
   H+ [extracellular space] + L-Malate [extracellular space] ⇌ H+ [cytosol] + L-Malate [cytosol]
   Genes: NR995_RS09295

59. L-methionine transport via ABC system
   ATP [cytosol] + H2O [cytosol] + L-Methionine [extracellular space] → ADP [cytosol] + H+ [cytosol] + L-Methionine [cytosol] + Phosphate [cytosol]
   Genes: WP_016467765.1 and NR995_RS27630

60. Magnesium transport in/out via permease (no H+)
   Magnesium [extracellular space] → Magnesium [cytosol]
   Genes: NR995_RS10805 or NR995_RS10790

61. Manganese transport in via proton symport
   H+ [extracellular space] + Mn2+ [extracellular space] → H+ [cytosol] + Mn2+ [cytosol]
   Genes: NR995_RS11440

62. Sodium proton antiporter (H:NA is 2)
   Sodium [cytosol] + 2 H+ [extracellular space] → 2 H+ [cytosol] + Sodium [extracellular space]
   Genes: nhaA

63. O-antigen unit (O5) translocase
   H+ [periplasm] + Undecaprenyl diphosphate galactose-rhamnose-mannose-abequose-acetyl [cytosol] → H+ [cytosol] + Undecaprenyl diphosphate galactose-rhamnose-mannose-abequose-acetyl [periplasm]

64. O-antigen unit (O5) translocase
   Undecaprenyl diphosphate galactose-rhamnose-mannose-abequose-acetyl [periplasm] → Undecaprenyl diphosphate galactose-rhamnose-mannose-abequose-acetyl [extracellular space]

65. Pdima translocase
   Phthiocerol dimycocerosate A (Mtb) [cytosol] → Phthiocerol dimycocerosate A (Mtb) [extracellular space]

66. Phosphate transport via ABC system, EC 3.6.3.27
   ATP [cytosol] + H2O [cytosol] + Phosphate [extracellular space] → ADP [cytosol] + H+ [cytosol] + 2 Phosphate [cytosol]
   Genes: pstB

67. L-proline transport via ABC system
   ATP [cytosol] + H2O [cytosol] + L-Proline [extracellular space] → ADP [cytosol] + H+ [cytosol] + Phosphate [cytosol] + L-Proline [cytosol]
   Genes: NR995_RS13905 and NR995_RS13910 and WP_031175352.1 and WP_033229952.1

68. Putrescine transport via ABC system, EC 3.6.3.31
   ATP [cytosol] + H2O [cytosol] + Putrescine [extracellular space] → ADP [cytosol] + H+ [cytosol] + Phosphate [cytosol] + Putrescine [cytosol]
   Genes: NR995_RS08365 and WP_030406951.1 and NR995_RS08370 and WP_031175326.1

69. L serine reversible transport via proton symport
   H+ [extracellular space] + L-Serine [extracellular space] ⇌ H+ [cytosol] + L-Serine [cytosol]
   Genes: WP_016469199.1

70. SKMt2
   H+ [extracellular space] + Shikimate [extracellular space] ⇌ H+ [cytosol] + Shikimate [cytosol]
   Genes: NR995_RS00935

71. Spermidine transport via ABC system, EC 3.6.3.31
   ATP [cytosol] + H2O [cytosol] + Spermidine [extracellular space] → ADP [cytosol] + H+ [cytosol] + Phosphate [cytosol] + Spermidine [cytosol]
   Genes: NR995_RS08365 and WP_030406951.1 and NR995_RS08370 and WP_031175326.1

72. Sulfur diffusion
   Sulfur [extracellular space] ⇌ Sulfur [cytosol]
   Genes: none (spontaneous)

73. Sucrose transport via PEP:Pyr PTS
   Phosphoenolpyruvate [cytosol] + Sucrose [extracellular space] → Pyruvate [cytosol] + Sucrose 6-phosphate [cytosol]
   Genes: NR995_RS07695 and WP_031174836.1 and WP_031175648.1

74. Sulfoacetate transport via ABC system
   ATP [cytosol] + H2O [cytosol] + Sulfoacetate [extracellular space] → ADP [cytosol] + H+ [cytosol] + Phosphate [cytosol] + Sulfoacetate [cytosol]

75. L threonine reversible transport via proton symport
   H+ [extracellular space] + L-Threonine [extracellular space] ⇌ H+ [cytosol] + L-Threonine [cytosol]
   Genes: NR995_RS14005

76. Uracil transport in via proton symport
   H+ [extracellular space] + Uracil [extracellular space] → H+ [cytosol] + Uracil [cytosol]
   Genes: WP_016467668.1 or WP_016471558.1

77. Urate permease
   H+ [extracellular space] + Urate [extracellular space] ⇌ H+ [cytosol] + Urate [cytosol]
   Genes: NR995_RS06110

78. Xanthine transport in via proton symport
   H+ [extracellular space] + Xanthine [extracellular space] → H+ [cytosol] + Xanthine [cytosol]
   Genes: NR995_RS06110 or NR995_RS30495

79. D-xylose transport via ABC system
   ATP [cytosol] + H2O [cytosol] + D-Xylose [extracellular space] → ADP [cytosol] + H+ [cytosol] + Phosphate [cytosol] + D-Xylose [cytosol]
   Genes: WP_031176332.1 and WP_033228376.1 and WP_078565909.1

80. D-xylose transport in via proton symport
   H+ [extracellular space] + D-Xylose [extracellular space] → H+ [cytosol] + D-Xylose [cytosol]
   Genes: NR995_RS01715 or WP_016471479.1

81. Cadminum transport out via antiport
   Cadmium [cytosol] + H+ [extracellular space] + Potassium [extracellular space] → H+ [cytosol] + Potassium [cytosol] + Cadmium [extracellular space]
   Genes: NR995_RS04045

82. NAKtr
   Potassium [cytosol] + Sodium [extracellular space] → Sodium [cytosol] + Potassium [extracellular space]
   Genes: NR995_RS28110

83. Potassium ABC transporter, EC 3.6.3.12
   ATP [cytosol] + H2O [cytosol] + Potassium [extracellular space] → ADP [cytosol] + H+ [cytosol] + Potassium [cytosol] + Phosphate [cytosol]
   Genes: WP_016470298.1 and WP_031176214.1 and WP_031176215.1

84. Zinc transport out via antiport
   Zinc [cytosol] + H+ [extracellular space] + Potassium [extracellular space] → H+ [cytosol] + Potassium [cytosol] + Zinc [extracellular space]
   Genes: NR995_RS04045

85. Citrate transport in via Zn complex
   Citrate [extracellular space] + H+ [extracellular space] + Zinc [extracellular space] → Citrate [cytosol] + H+ [cytosol] + Zinc [cytosol]
   Genes: NR995_RS14150

86. Citrate transport in via Co complex
   Citrate [extracellular space] + Co2+ [extracellular space] + H+ [extracellular space] → Citrate [cytosol] + Co2+ [cytosol] + H+ [cytosol]
   Genes: NR995_RS14150

87. Cobalt (Co+2) transport via diffusion (extracellular to cytoplasm)
   Co2+ [cytosol] ⇌ Co2+ [extracellular space]
   Genes: NR995_RS10790

88. Copper transport via ABC system, EC 3.6.3.4
   ATP [cytosol] + H2O [cytosol] + Cu2+ [extracellular space] → ADP [cytosol] + Cu2+ [cytosol] + H+ [cytosol] + Phosphate [cytosol]
   Genes: WP_031176251.1

89. Copper export via ATPase, EC 3.6.3.4
   ATP [cytosol] + Cu2+ [cytosol] + H2O [cytosol] → ADP [cytosol] + H+ [cytosol] + Phosphate [cytosol] + Cu2+ [extracellular space]
   Genes: NR995_RS26380 or WP_031176251.1 or WP_033228223.1

90. D-ribose transport via ABC system, EC 3.6.3.17
   ATP [cytosol] + H2O [cytosol] + D-Ribose [extracellular space] → ADP [cytosol] + H+ [cytosol] + Phosphate [cytosol] + D-Ribose [cytosol]
   Genes: (NR995_RS03265 and WP_031176332.1 and WP_033229904.1) or (WP_016469093.1 and rbsD and WP_031176332.1 and WP_033229904.1) or (WP_016469093.1 and rbsD and WP_031176332.1 and WP_078565909.1)

91. D ribose transport out via ABC system
   ATP [cytosol] + H2O [cytosol] + D-Ribose [cytosol] → ADP [cytosol] + H+ [cytosol] + Phosphate [cytosol] + D-Ribose [extracellular space]
   Genes: WP_016469093.1 and rbsD and WP_031176332.1 and WP_033229904.1

Subsystem: Transport